Apoptosis - multiple species - Anopheles marshallii
KEGG pathway amrs04215
Organism: Anopheles marshallii (Eukaryotes > Animals > Insects > Diptera)
Genes are placed on KEGG's reference pathway by orthology. The organism may not use every step.
Only part of this genome's gene assignments is listed here.
Class: Cellular Processes > Cell growth and death

Apoptosis is an evolutionarily conserved process used by multicellular organisms to developmentally regulate cell number or to eliminate cells that are potentially detrimental to the organism. The major players are caspases, caspase inhibitors, members of the Bcl-2 family of pro- and anti-apoptotic proteins and adaptors of the Ced-4/APAF-1 type. Mammals, by comparison with Caenorhabditis and Drosophila, exhibit highly complex extrinsic and intrinsic pathways for apoptosis induction. However, recent analyses of whole genome sequences from cnidarians (e.g. Hydra) suggest that the caspase and Bcl-2 families were already highly complex in cnidarians and that Caenorhabditis and Drosophila lost many of the genes involved in apoptosis.

## Interactions and regulation (reference wiring, genes placed by orthology)
- Key: -> activation, -| inhibition, => induced expression, =| repressed expression, --- binding, -+- dissociation, ..> indirect effect, -/- lost interaction, ... state change.
- Fadd -> 128708683 [CASP8]
- 128708683 [CASP8] -> 128713137 [CASP7]
- wgn -> bsk (indirect effect)
- Dronc -> 128713137 [CASP7]

## Genes
- Fadd (128714323): FAS-associated death domain protein [K02373]
- Debcl (128719298): Bcl-2-related ovarian killer protein [K02561]
- 128713137: caspase-1-like [K04397; EC 3.4.22.60]
- 128708683: caspase 8 [K04398; EC 3.4.22.61]
- bsk (128713932): stress-activated protein kinase JNK [K04440; EC 2.7.11.24]
- Atg6 (128718960): beclin [K08334]
- HtrA2 (128719781): HtrA serine peptidase 2 [K08669; EC 3.4.21.108]
- 128715757: cytochrome c [K08738]
- Bruce (128708575): baculoviral IAP repeat-containing protein 6 (apollon) [K10586; EC 2.3.2.23]
- wgn (128712492): wengen [K16679]
- Septin4 (128714125): septin 4 [K16943]
- Dronc (128712075): caspase Dronc [K20009; EC 3.4.22.-]
